Organism: Chara braunii
Source: MapMan bin assignment (PLAZA 5.0)

Subgroup 1 (11):
CBR_g19394 CBR_g19731 CBR_g27883 CBR_g30624 CBR_g39544 CBR_g4329 CBR_g45678 CBR_g46850 CBR_g66688 CBR_g726 CBR_g791

MapMan bin: Protein homeostasis > ubiquitin-proteasome system > ubiquitin-fold protein conjugation > Cullin-based ubiquitylation complexes > SKP1-CUL1-FBX (SCF) E3 ubiquitin ligase complexes > F-BOX substrate adaptor activities
Identifier: 19.2.2.8.1.4
Parent bin: Protein homeostasis > ubiquitin-proteasome system > ubiquitin-fold protein conjugation > Cullin-based ubiquitylation complexes > SKP1-CUL1-FBX (SCF) E3 ubiquitin ligase complexes
Child terms with annotated genes: Protein homeostasis > ubiquitin-proteasome system > ubiquitin-fold protein conjugation > Cullin-based ubiquitylation complexes > SKP1-CUL1-FBX (SCF) E3 ubiquitin ligase complexes > F-BOX substrate adaptor activities > substrate adaptor (FBX) (11)
